# Acarbose and validamycin biosynthesis - Enterobacter asburiae L1
KEGG pathway eau00525
Organism: Enterobacter asburiae L1 (Prokaryotes > Bacteria > Enterobacteria > Enterobacter)
Projected from a reference pathway through KEGG orthologs, so not all of it need apply to this organism.
Class: Metabolism > Biosynthesis of other secondary metabolites

[Reactions]
* D-Glucose 1-phosphate => dTDP-glucose. dTTP + D-Glucose 1-phosphate <=> Diphosphate + dTDP-glucose (R02328, EC 2.7.7.24). Catalysed by glucose-1-phosphate thymidylyltransferase: DI57_04675.
* dTDP-glucose => dTDP-4-oxo-6-deoxy-D-glucose. dTDP-glucose <=> dTDP-4-oxo-6-deoxy-D-glucose + H2O (R06513, EC 4.2.1.46). Catalysed by dTDP-glucose 4,6-dehydratase: DI57_04620.
